# Styrene degradation - Phytohabitans suffuscus
KEGG pathway psuu00643
Organism: Phytohabitans suffuscus (Prokaryotes > Bacteria > Actinomycetota > Phytohabitans)
Derived from the reference map by orthology, which does not show that the pathway is active here.
Class: Metabolism > Xenobiotics biodegradation and metabolism

Reactions:
Homogentisate => 4-Maleylacetoacetate. Homogentisate + Oxygen <=> 4-Maleylacetoacetate (R02519, EC 1.13.11.5). Catalysed by homogentisate 1,2-dioxygenase: hmgA (Psuf_029140).
4-Fumarylacetoacetate => Fumarate + Acetoacetate. Acetoacetate + Fumarate <=> 4-Fumarylacetoacetate + H2O (R01364, EC 3.7.1.2). Catalysed by fumarylacetoacetase: Psuf_008550.
Acrylic acid => Propenoyl-CoA. Acetyl-CoA + Acrylic acid <=> Acetate + Propenoyl-CoA (R05509, EC 2.8.3.12). Catalysed by glutaconate CoA-transferase, subunit A: gctA (Psuf_049730), Psuf_083230; glutaconate CoA-transferase, subunit B: gctB (Psuf_049720), Psuf_083170, Psuf_083180.
Acrylamide => Acrylic acid. Acrylic acid + Ammonia <=> Acrylamide + H2O (R05551, EC 3.5.1.4). Catalysed by amidase: Psuf_046500, Psuf_069510, Psuf_069520, Psuf_004120, Psuf_015250, amiB2 (Psuf_024340).
3-Vinylcatechol => 2-Hydroxy-6-oxoocta-2,4,7-trienoate. 3-Vinylcatechol + Oxygen <=> 2-Hydroxy-6-oxoocta-2,4,7-trienoate (R05404, EC 1.13.11.2). Catalysed by catechol 2,3-dioxygenase: Psuf_068270.
2-Hydroxy-6-oxoocta-2,4,7-trienoate => Acrylic acid + 2-Hydroxy-2,4-pentadienoate. 2-Hydroxy-6-oxoocta-2,4,7-trienoate + H2O <=> 2-Hydroxy-2,4-pentadienoate + Acrylic acid (R05362, EC 3.7.1.9). Catalysed by 2-hydroxymuconate-semialdehyde hydrolase: Psuf_068110, Psuf_083190.
Phenylacetaldehyde => Phenylacetic acid. Phenylacetaldehyde + NAD+ + H2O <=> Phenylacetic acid + NADH + H+ (R02536, EC 1.2.1.39). Catalysed by phenylacetaldehyde dehydrogenase: Psuf_004060.
2-Phenylacetamide => Phenylacetic acid. 2-Phenylacetamide + H2O <=> Phenylacetic acid + Ammonia (R02540, EC 3.5.1.4). Catalysed by amidase: Psuf_046500, Psuf_069510, Psuf_069520, Psuf_004120, Psuf_015250, amiB2.
